A KEGG organism pathway
Organism: Clostridium asparagiforme (Prokaryotes > Bacteria > Clostridia > Enterocloster)
Derived from the reference map by orthology, which does not show that the pathway is active here.

Genes:
* nth (NQ535_22705): endonuclease III [K10773; EC 3.2.2.-, 4.2.99.18]
* nth (NQ535_25200): endonuclease III [K10773; EC 3.2.2.-, 4.2.99.18]
* NQ535_04875: endonuclease III [K10773; EC 3.2.2.-, 4.2.99.18]
* NQ535_08785: uracil-DNA glycosylase [K03648; EC 3.2.2.27]
* NQ535_23575: endonuclease VIII [K10563; EC 3.2.2.23, 4.2.99.18]
* NQ535_23065: helix-turn-helix domain-containing protein [K13529; EC 3.2.2.21]
* NQ535_26425: exodeoxyribonuclease III [K01142; EC 3.1.11.2]
* NQ535_28585: deoxyribonuclease IV [K01151; EC 3.1.21.2]
* polA (NQ535_15435): DNA polymerase I [K02335; EC 2.7.7.7]
* recJ (NQ535_05080): single-stranded-DNA-specific exonuclease RecJ [K07462; EC 3.1.-.-]
* ligA (NQ535_12240): NAD-dependent DNA ligase LigA [K01972; EC 6.5.1.2]
* ligA (NQ535_18530): NAD-dependent DNA ligase LigA [K01972; EC 6.5.1.2]

The pathway described above: Base excision repair - Clostridium asparagiforme
KEGG pathway casp03410
Class: Genetic Information Processing > Replication and repair

Base excision repair (BER) is the predominant DNA damage repair pathway for the processing of small base lesions, derived from oxidation and alkylation damages. BER is normally defined as DNA repair initiated by lesion-specific DNA glycosylases and completed by either of the two sub-pathways: short-patch BER where only one nucleotide is replaced and long-patch BER where 2-13 nucleotides are replaced. Each sub-pathway of BER relies on the formation of protein complexes that assemble at the site of the DNA lesion and facilitate repair in a coordinated fashion. This process of complex formation appears to provide an increase in specificity and efficiency to the BER pathway, thereby facilitating the maintenance of genome integrity by preventing the accumulation of highly toxic repair intermediates.
